# Vitamin B6 metabolism - Conger conger (European conger)
KEGG pathway ccog00750
Organism: Conger conger (European conger) (Eukaryotes > Animals > Fishes > other Teleostei)
Genes are placed on KEGG's reference pathway by orthology. The organism may not use every step.
Class: Metabolism > Metabolism of cofactors and vitamins

Reactions:
- 2-Oxo-3-hydroxy-4-phosphobutanoate <=> O-Phospho-4-hydroxy-L-threonine. O-Phospho-4-hydroxy-L-threonine + 2-Oxoglutarate <=> 2-Oxo-3-hydroxy-4-phosphobutanoate + L-Glutamate (R05085, EC 2.6.1.52). Catalysed by phosphoserine aminotransferase: psat1 (133141022).
- Pyridoxine phosphate => Pyridoxal phosphate. Pyridoxine phosphate + Oxygen <=> Hydrogen peroxide + Pyridoxal phosphate (R00278, EC 1.4.3.5). Catalysed by pyridoxamine 5'-phosphate oxidase: pnpo (133119025).
- Pyridoxal => Pyridoxal phosphate. ATP + Pyridoxal <=> ADP + Pyridoxal phosphate (R00174, EC 2.7.1.35). Catalysed by pyridoxine kinase: 133117057, pdxka (133124039).
- Pyridoxal phosphate => Pyridoxal. Pyridoxal phosphate + H2O <=> Pyridoxal + Orthophosphate (R00173, EC 3.1.3.74). Catalysed by pyridoxal phosphatase: pdxp (133105639), 133141298; pyridoxal phosphate phosphatase PHOSPHO2: phospho2 (133124492).
- Pyridoxal => 4-Pyridoxate. Pyridoxal + Oxygen + H2O <=> 4-Pyridoxate + Hydrogen peroxide (R01709, EC 1.2.3.1). Catalysed by aldehyde oxidase: aox6 (133123991), aox5 (133124210).
- Pyridoxine <=> Pyridoxal. Pyridoxine + Oxygen <=> Pyridoxal + Hydrogen peroxide (R01711, EC 1.4.3.5). Catalysed by pyridoxamine 5'-phosphate oxidase: pnpo.
- Pyridoxine => Pyridoxine phosphate. ATP + Pyridoxine <=> ADP + Pyridoxine phosphate (R01909, EC 2.7.1.35). Catalysed by pyridoxine kinase: 133117057, pdxka.
- Pyridoxine phosphate => Pyridoxine. Pyridoxine + Orthophosphate <=> Pyridoxine phosphate + H2O (R01911, EC 3.1.3.74). Catalysed by pyridoxal phosphatase: pdxp, 133141298; pyridoxal phosphate phosphatase PHOSPHO2: phospho2.
- Pyridoxamine phosphate => Pyridoxal phosphate. Pyridoxamine phosphate + H2O + Oxygen <=> Pyridoxal phosphate + Ammonia + Hydrogen peroxide (R00277, EC 1.4.3.5). Catalysed by pyridoxamine 5'-phosphate oxidase: pnpo.
- Pyridoxamine <=> Pyridoxal. Pyridoxamine + H2O + Oxygen <=> Pyridoxal + Ammonia + Hydrogen peroxide (R01710, EC 1.4.3.5). Catalysed by pyridoxamine 5'-phosphate oxidase: pnpo.
- Pyridoxamine => Pyridoxamine phosphate. ATP + Pyridoxamine <=> ADP + Pyridoxamine phosphate (R02493, EC 2.7.1.35). Catalysed by pyridoxine kinase: 133117057, pdxka.
- Pyridoxamine phosphate => Pyridoxamine. Pyridoxamine + Orthophosphate <=> Pyridoxamine phosphate + H2O (R02494, EC 3.1.3.74). Catalysed by pyridoxal phosphatase: pdxp, 133141298; pyridoxal phosphate phosphatase PHOSPHO2: phospho2.
